MapMan bin: Protein biosynthesis > ribosome biogenesis > rRNA biosynthesis > post-transcriptional rRNA modification > pseudouridylation
Species: Solanum lycopersicum
Database: MapMan bin assignment (PLAZA 5.0)
Identifier: 17.1.1.2.2
Parent bin: Protein biosynthesis > ribosome biogenesis > rRNA biosynthesis > post-transcriptional rRNA modification
Child terms with annotated genes: Protein biosynthesis > ribosome biogenesis > rRNA biosynthesis > post-transcriptional rRNA modification > pseudouridylation > H/ACA small nucleolar ribonucleoprotein (snoRNP) rRNA pseudouridylation complex (4); Protein biosynthesis > ribosome biogenesis > rRNA biosynthesis > post-transcriptional rRNA modification > pseudouridylation > rRNA pseudouridine synthase (RsuA) (1)

Protein biosynthesis > ribosome biogenesis > rRNA biosynthesis > post-transcriptional rRNA modification > pseudouridylation > H/ACA small nucleolar ribonucleoprotein (snoRNP) rRNA pseudouridylation complex (4):
- LOC101246000 (putative H/ACA ribonucleoprotein complex subunit 1-like protein 1)
- LOC101254236 (H/ACA ribonucleoprotein complex subunit 3-like protein)
- LOC101262131 (H/ACA ribonucleoprotein complex non-core subunit NAF1)
- Solyc02g081810.4

Protein biosynthesis > ribosome biogenesis > rRNA biosynthesis > post-transcriptional rRNA modification > pseudouridylation > rRNA pseudouridine synthase (RsuA) (1):
- LOC101243758 (putative ribosomal large subunit pseudouridine synthase SVR1, chloroplastic)
